# Carbapenem biosynthesis - Rodentibacter haemolyticus
KEGG pathway rhae00332
Organism: Rodentibacter haemolyticus (Prokaryotes > Bacteria > other Gammaproteobacteria > Rodentibacter)
Genes are placed on KEGG's reference pathway by orthology. The organism may not use every step.
Only part of this genome's gene assignments is listed here.
Class: Metabolism > Biosynthesis of other secondary metabolites

Reactions:
* L-Glutamate => L-Glutamyl 5-phosphate. ATP + L-Glutamate <=> ADP + L-Glutamyl 5-phosphate (R00239, EC 2.7.2.11). Catalysed by glutamate 5-kinase: proB (IHV77_07545).
* L-Glutamyl 5-phosphate => L-Glutamate 5-semialdehyde. L-Glutamate 5-semialdehyde + Orthophosphate + NADP+ <=> L-Glutamyl 5-phosphate + NADPH + H+ (R03313, EC 1.2.1.41). Catalysed by glutamate-5-semialdehyde dehydrogenase: proA (IHV77_03190).
